Organism: Prasinoderma coloniale
Source: MapMan bin assignment (PLAZA 5.0)

Pathway (7):
PRCOL_00000314, PRCOL_00000796, PRCOL_00001127, PRCOL_00001179, PRCOL_00002616, PRCOL_00003333, PRCOL_00003336

Phenylalanine and tyrosine (5):
PRCOL_00001023, PRCOL_00003331, PRCOL_00004854, PRCOL_00005023, PRCOL_00006438

Tryptophan (8):
PRCOL_00000049, PRCOL_00000505, PRCOL_00002196, PRCOL_00004763, PRCOL_00005811, PRCOL_00005927, PRCOL_00006470, PRCOL_00006687

MapMan bin: Amino acid metabolism > biosynthesis > shikimate family
Identifier: 4.1.5
Parent bin: Amino acid metabolism > biosynthesis
Child terms with annotated genes: Amino acid metabolism > biosynthesis > shikimate family > shikimate pathway (7); Amino acid metabolism > biosynthesis > shikimate family > phenylalanine and tyrosine (5); Amino acid metabolism > biosynthesis > shikimate family > tryptophan (8)
